Lysine degradation - Providencia rettgeri
KEGG pathway prg00310
Organism: Providencia rettgeri (Prokaryotes > Bacteria > Enterobacteria > Providencia)
Derived from the reference map by orthology, which does not show that the pathway is active here.
Class: Metabolism > Amino acid metabolism

## Reactions
- 5-Oxopentanoate <=> Glutarate. 5-Oxopentanoate + NAD+ + H2O <=> Glutarate + NADH + H+ (R02401, EC 1.2.1.20). Catalysed by succinate-semialdehyde dehydrogenase / glutarate-semialdehyde dehydrogenase: gabD1 (RB151_000400), gabD (RB151_006220), davD (RB151_008080).
- Crotonoyl-CoA => (S)-3-Hydroxybutanoyl-CoA. (S)-3-Hydroxybutanoyl-CoA <=> Crotonoyl-CoA + H2O (R03026, EC 4.2.1.17). Catalysed by enoyl-CoA hydratase: paaF (RB151_002380); 3-hydroxyacyl-CoA dehydrogenase / enoyl-CoA hydratase / 3-hydroxybutyryl-CoA epimerase: fadJ (RB151_027270); 3-hydroxyacyl-CoA dehydrogenase / enoyl-CoA hydratase / 3-hydroxybutyryl-CoA epimerase / enoyl-CoA isomerase: fadB (RB151_005890).
- (S)-3-Hydroxybutanoyl-CoA <=> Acetoacetyl-CoA. (S)-3-Hydroxybutanoyl-CoA + NAD+ <=> Acetoacetyl-CoA + NADH + H+ (R01975, EC 1.1.1.35). Catalysed by 3-hydroxyacyl-CoA dehydrogenase / enoyl-CoA hydratase / 3-hydroxybutyryl-CoA epimerase: fadJ; 3-hydroxyacyl-CoA dehydrogenase / enoyl-CoA hydratase / 3-hydroxybutyryl-CoA epimerase / enoyl-CoA isomerase: fadB.
- Acetoacetyl-CoA => Acetyl-CoA. 2 Acetyl-CoA <=> CoA + Acetoacetyl-CoA (R00238, EC 2.3.1.9). Catalysed by acetyl-CoA C-acetyltransferase: thlA (RB151_039740).
- L-Lysine <=> D-Lysine (R00460, EC 5.1.1.10). Catalysed by amino-acid racemase: RB151_019980; amino-acid racemase: alr_2 (RB151_024240).
- (R)-2-Hydroxyglutarate <=> 2-Oxoglutarate (R13036, EC 1.1.-.-). Catalysed by (R)-2-hydroxyglutarate dehydrogenase: RB151_019390.
- [Dihydrolipoyllysine-residue succinyltransferase] S-glutaryldihydrolipoyllysine => Glutaryl-CoA. Glutaryl-CoA + Enzyme N6-(dihydrolipoyl)lysine <=> CoA + [Dihydrolipoyllysine-residue succinyltransferase] S-glutaryldihydrolipoyllysine (R02571, EC 2.3.1.61). Catalysed by 2-oxoglutarate dehydrogenase E2 component (dihydrolipoamide succinyltransferase): sucB (RB151_011230).
- Enzyme N6-(dihydrolipoyl)lysine => Enzyme N6-(lipoyl)lysine. Enzyme N6-(dihydrolipoyl)lysine + NAD+ <=> Enzyme N6-(lipoyl)lysine + NADH + H+ (R07618, EC 1.8.1.4). Catalysed by dihydrolipoyl dehydrogenase: lpdA (RB151_030230).
- D-Lysine <=> 6-Amino-2-oxohexanoate. D-Lysine + 2-Oxo acid <=> 6-Amino-2-oxohexanoate + D-Amino acid (R02851, EC 2.6.1.21). Catalysed by D-alanine transaminase: dat (RB151_026190).
